Nucleotide metabolism in Haemonchus contortus
Subsystem of Haecon_GEMv08 (haecon-GEM), a genome-scale metabolic model of Haemonchus contortus. It holds 107 reactions and 93 genes.

1. MAR03965
   dUDP + H2O -> dUMP + H+ + Pi  (cytosol)
   Genes: V3C99_013281

2. ATP:dUMP phosphotransferase (MAR03968)
   ADP + dUDP <-> ATP + dUMP  (cytosol)
   Genes: V3C99_010977

3. ATP diphosphohydrolase (diphosphate-forming) (MAR03966)
   ATP + H2O -> AMP + H+ + PPi  (mitochondria)
   Genes: V3C99_002302

4. ATP:thymidine 5'-phosphotransferase (MAR04054)
   ATP + thymidine -> ADP + dTMP + H+  (cytosol)
   Genes: V3C99_007351
   Evidence: PMID 1063125, 14519855, 3457791

5. ATP:adenosine 5'-phosphotransferase (MAR04083)
   adenosine + ATP -> ADP + AMP + H+  (mitochondria)
   Genes: V3C99_010370

6. GTP phosphohydrolase (MAR04136)
   GTP + H2O -> GDP + H+ + Pi  (extracellular)
   Genes: V3C99_001006 or V3C99_002383 or V3C99_002598 or V3C99_003627 or V3C99_004584 or V3C99_004729 or V3C99_004735 or V3C99_004975 or V3C99_006714 or V3C99_006785 or V3C99_012725 or V3C99_013432 or V3C99_013941 or V3C99_014108
   Evidence: PMID 15652174, 16752921, 17095758

7. ATP:cytidine 5'-phosphotransferase (MAR04180)
   ATP + cytidine -> ADP + CMP + H+  (cytosol)
   Genes: V3C99_009409 or V3C99_015901 or V3C99_015902
   Evidence: PMID 132087, 64250

8. ATP:sulfate adenylyltransferase (MAR04185)
   ATP + H+ + sulfate -> adenylyl sulfate + PPi  (cytosol)
   Genes: V3C99_009343
   Evidence: PMID 10679223

9. ATP:adenylylsulfate 3'-phosphotransferase (MAR04186)
   adenylyl sulfate + ATP -> ADP + H+ + PAPS  (cytosol)
   Genes: V3C99_009343
   Evidence: PMID 10679223, 11931637

10. IDP phosphohydrolase (MAR04342)
   H2O + IDP -> H+ + IMP + Pi  (extracellular)
   Genes: V3C99_002598 or V3C99_004584 or V3C99_014108
   Evidence: PMID 15652174, 16752921, 17095758

11. 5,6-dihydrouracil:NAD+ oxidoreductase (MAR04344)
   5,6-Dihydrouracil + NAD+ <-> H+ + NADH + uracil  (cytosol)
   Evidence: PMID 1260500

12. deoxyuridine:orthophosphate 2-deoxy-D-ribosyltransferase (MAR04680)
   2-deoxy-D-ribose-1-phosphate + uracil <-> deoxyuridine + Pi  (cytosol)
   Genes: V3C99_000905
   Evidence: PMID 14038100, 14156740, 6198074, 7838140

13. ATP:deoxyuridine 5'-phosphotransferase (MAR04641)
   ATP + deoxyuridine -> ADP + dUMP + H+  (cytosol)
   Genes: V3C99_007351
   Evidence: PMID 1063125, 16630572, 3457791

14. ATP:deoxyadenosine 5'-phosphotransferase (MAR04633)
   ATP + deoxyadenosine -> ADP + dAMP + H+  (cytosol)
   Genes: V3C99_009733
   Evidence: PMID 11812127, 202960

15. ATP:dUMP phosphotransferase (MAR04640)
   ATP + dUMP -> ADP + dUDP  (mitochondria)
   Genes: V3C99_010977
   Evidence: PMID 13363863
   Note: ;mitochondrion

16. 10-formyltetrahydrofolate:5'-phosphoribosylglycinamide formyltransferase (MAR04806)
   10-formyl-THF + GAR -> H+ + N-formyl-GAR + THF  (cytosol)
   Genes: V3C99_008702
   Evidence: PMID 11381136, 4084560, 9265631

17. Guanosine aminohydrolase (MAR05394)
   guanosine + H2O -> NH3 + xanthosine  (cytosol)
   Evidence: PMID 10348987, 14725335

18. MAR07162
   Pi + RNA -> 0.18 ADP + 0.3 CDP + 0.34 GDP + 0.18 UDP  (cytosol)
   Genes: (V3C99_005879 or V3C99_016419) and (V3C99_003816 or V3C99_003825) and (V3C99_000596 or V3C99_018691) and V3C99_000124 and V3C99_000162 and V3C99_001315 and V3C99_001358 and V3C99_001401 and V3C99_001940 and V3C99_002713 and V3C99_002835 and V3C99_003178 and V3C99_003472 and V3C99_004108 and V3C99_004180 and V3C99_004806 and V3C99_005246 and V3C99_005564 and V3C99_006047 and V3C99_006059 and V3C99_009504 and V3C99_010686 and V3C99_012261 and V3C99_012739 and V3C99_012808 and V3C99_013872 and V3C99_013928 and V3C99_014325

19. MAR03967
   CDP + GDP <-> CMP + GTP  (cytosol)
   Genes: V3C99_013510

20. ATP:CMP phosphotransferase (MAR04024)
   ADP + CDP <-> ATP + CMP  (cytosol)
   Genes: V3C99_013510
   Evidence: PMID 10462544, 11912132, 132087, 7581800, 8867780

21. MAR07863
   CDP + UDP <-> CTP + UMP  (cytosol)
   Genes: V3C99_013510

22. MAR08463
   CDP + dCDP <-> CTP + dCMP  (cytosol)
   Genes: V3C99_013510

23. MAR08465
   2 CDP <-> CMP + CTP  (cytosol)
   Genes: V3C99_013510

24. dCMP aminohydrolase (MAR04507)
   dCMP + H2O -> dUMP + NH3  (cytosol)
   Genes: V3C99_004405
   Evidence: PMID 8448179

25. MAR08450
   dCDP + dGDP <-> dCMP + dGTP  (cytosol)
   Genes: V3C99_013510

26. MAR08452
   2 dCDP <-> dCMP + dCTP  (cytosol)
   Genes: V3C99_013510

27. MAR08454
   dADP + dCDP <-> dATP + dCMP  (cytosol)
   Genes: V3C99_013510

28. MAR07869
   dADP + UDP <-> dATP + UMP  (cytosol)
   Genes: V3C99_013510

29. MAR08469
   CDP + dADP <-> CMP + dATP  (cytosol)
   Genes: V3C99_013510

30. MAR07865
   2 UDP <-> UMP + UTP  (cytosol)
   Genes: V3C99_013510

31. MAR07867
   GDP + UDP <-> GTP + UMP  (cytosol)
   Genes: V3C99_013510

32. MAR07871
   dCDP + UDP <-> dCTP + UMP  (cytosol)
   Genes: V3C99_013510

33. MAR08471
   CDP + dCDP <-> CMP + dCTP  (cytosol)
   Genes: V3C99_013510

34. MAR07873
   dGDP + UDP <-> dGTP + UMP  (cytosol)
   Genes: V3C99_013510

35. MAR08448
   CDP + dGDP <-> CMP + dGTP  (cytosol)
   Genes: V3C99_013510

36. MAR08456
   dCDP + UDP <-> dCMP + UTP  (cytosol)
   Genes: V3C99_013510

37. MAR08467
   CDP + UDP <-> CMP + UTP  (cytosol)
   Genes: V3C99_013510

38. MAR07164
   H2O + RNA -> 0.18 AMP + 0.3 CMP + 0.34 GMP + H+ + 0.18 UMP  (cytosol)
   Genes: (V3C99_000818 and V3C99_001000) or V3C99_014718

39. adenosine 5'-monophosphate phosphohydrolase (MAR07713)
   AMP + H2O -> adenosine + Pi  (lysosome)
   Genes: V3C99_005535 or V3C99_017395

40. uridine 5'-monophosphate phosphohydrolase (MAR07716)
   H2O + UMP -> Pi + uridine  (lysosome)
   Genes: V3C99_005535 or V3C99_017395

41. uridine 5'-monophosphate phosphohydrolase (MAR07717)
   H2O + UMP -> Pi + uridine  (mitochondria)
   Genes: V3C99_005535 or V3C99_017395

42. cytidine-5'-monophosphate phosphohydrolase (MAR07721)
   CMP + H2O -> cytidine + Pi  (lysosome)
   Genes: V3C99_005535 or V3C99_017395

43. thymidylate 5'-phosphohydrolase (MAR07725)
   dTMP + H2O -> Pi + thymidine  (lysosome)
   Genes: V3C99_005535 or V3C99_017395

44. guanosine 5'-monophosphate phosphohydrolase (MAR07728)
   GMP + H2O -> guanosine + Pi  (lysosome)
   Genes: V3C99_005535 or V3C99_017395

45. MAR07801
   ADP + GDP <-> AMP + GTP  (mitochondria)
   Genes: V3C99_013668 or V3C99_013669 or V3C99_013678

46. MAR07866
   2 UDP <-> UMP + UTP  (nucleus)
   Genes: V3C99_013510

47. MAR07864
   CDP + UDP <-> CTP + UMP  (nucleus)
   Genes: V3C99_013510

48. nucleoside-triphosphate:RNA nucleotidyltransferase (DNA-directed) (MAR07161)
   0.18 ATP + 0.3 CTP + 0.34 GTP + 0.18 UTP -> PPi + RNA  (nucleus)
   Genes: (V3C99_005879 or V3C99_016419) and (V3C99_003816 or V3C99_003825) and (V3C99_000596 or V3C99_018691) and V3C99_000124 and V3C99_000162 and V3C99_001315 and V3C99_001358 and V3C99_001401 and V3C99_001940 and V3C99_002713 and V3C99_002835 and V3C99_003178 and V3C99_003472 and V3C99_004108 and V3C99_004180 and V3C99_004806 and V3C99_005246 and V3C99_005564 and V3C99_006047 and V3C99_006059 and V3C99_009504 and V3C99_010686 and V3C99_012261 and V3C99_012739 and V3C99_012808 and V3C99_013872 and V3C99_013928 and V3C99_014325

49. ATP:CDP phosphotransferase (MAR07885)
   ADP + CTP <-> ATP + CDP  (nucleus)
   Genes: V3C99_006384

50. MAR08449
   CDP + dGDP <-> CMP + dGTP  (nucleus)
   Genes: V3C99_013510

51. Deoxynucleoside triphosphate:DNA deoxynucleotidyltransferase (MAR07160)
   0.3 dATP + 0.2 dCTP + 0.2 dGTP + 0.3 dTTP -> DNA + PPi  (nucleus)
   Genes: (V3C99_008793 and V3C99_017062) or (V3C99_001531 and V3C99_006184) or (V3C99_001531 and V3C99_006184 and V3C99_006198 and V3C99_007528 and V3C99_008793 and V3C99_011035 and V3C99_017062) or V3C99_000999 or V3C99_001204 or V3C99_001205 or V3C99_001552 or V3C99_002906 or V3C99_006506 or V3C99_010862 or V3C99_011035

52. MAR07163
   DNA + H2O -> 0.3 dAMP + 0.2 dCMP + 0.2 dGMP + 0.3 dTMP + H+  (nucleus)
   Genes: (V3C99_000818 and V3C99_001000) or V3C99_014718

53. MAR08451
   dCDP + dGDP <-> dCMP + dGTP  (nucleus)
   Genes: V3C99_013510

54. MAR08453
   2 dCDP <-> dCMP + dCTP  (nucleus)
   Genes: V3C99_013510

55. MAR08455
   dADP + dCDP <-> dATP + dCMP  (nucleus)
   Genes: V3C99_013510

56. MAR07870
   dADP + UDP <-> dATP + UMP  (nucleus)
   Genes: V3C99_013510

57. ATP:dADP phosphotransferase (MAR07892)
   ADP + dATP <-> ATP + dADP  (nucleus)
   Genes: V3C99_006384

58. MAR08470
   CDP + dADP <-> CMP + dATP  (nucleus)
   Genes: V3C99_013510

59. MAR07868
   GDP + UDP <-> GTP + UMP  (nucleus)
   Genes: V3C99_013510

60. MAR07872
   dCDP + UDP <-> dCTP + UMP  (nucleus)
   Genes: V3C99_013510

61. ATP:dCDP phosphotransferase (MAR07891)
   ADP + dCTP <-> ATP + dCDP  (nucleus)
   Genes: V3C99_006384

62. MAR08457
   dCDP + UDP <-> dCMP + UTP  (nucleus)
   Genes: V3C99_013510

63. ATP:dCMP phosphotransferase (MAR08459)
   ADP + dCDP <-> ATP + dCMP  (nucleus)
   Genes: V3C99_013510

64. MAR08460
   CDP + dCDP <-> CTP + dCMP  (nucleus)
   Genes: V3C99_013510

65. MAR08466
   2 CDP <-> CMP + CTP  (nucleus)
   Genes: V3C99_013510

66. MAR08462
   dCDP + GDP <-> dCMP + GTP  (nucleus)
   Genes: V3C99_013510

67. ATP:UDP phosphotransferase (MAR07884)
   ADP + UTP <-> ATP + UDP  (nucleus)
   Genes: V3C99_006384

68. MAR08468
   CDP + UDP <-> CMP + UTP  (nucleus)
   Genes: V3C99_013510

69. MAR08472
   CDP + dCDP <-> CMP + dCTP  (nucleus)
   Genes: V3C99_013510

70. MAR07874
   dGDP + UDP <-> dGTP + UMP  (nucleus)
   Genes: V3C99_013510

71. ATP:dGDP phosphotransferase (MAR07888)
   ADP + dGTP <-> ATP + dGDP  (nucleus)
   Genes: V3C99_006384

72. ATP:UMP phosphotransferase (MAR07876)
   ADP + UDP <-> ATP + UMP  (nucleus)
   Genes: V3C99_013510

73. ATP:CMP phosphotransferase (MAR08458)
   ADP + CDP <-> ATP + CMP  (nucleus)
   Genes: V3C99_013510

74. MAR08464
   CDP + GDP <-> CMP + GTP  (nucleus)
   Genes: V3C99_013510

75. ATP:dIDP phosphotransferase (MAR07878)
   ADP + dITP <-> ATP + dIDP  (cytosol)
   Genes: V3C99_006384

76. MAR07879
   dITP + H2O -> dIMP + H+ + PPi  (cytosol)
   Genes: V3C99_002302

77. ATP:dIDP phosphotransferase (MAR07881)
   ADP + dITP <-> ATP + dIDP  (nucleus)
   Genes: V3C99_006384

78. ATP:GDP phosphotransferase (MAR07882)
   ADP + GTP <-> ATP + GDP  (nucleus)
   Genes: V3C99_006384

79. ATP:UDP phosphotransferase (MAR07883)
   ADP + UTP <-> ATP + UDP  (mitochondria)
   Genes: V3C99_006384

80. ATP:dTDP phosphotransferase (MAR07886)
   ADP + dTTP <-> ATP + dTDP  (mitochondria)
   Genes: V3C99_006384

81. ATP:dTDP phosphotransferase (MAR07887)
   ADP + dTTP <-> ATP + dTDP  (nucleus)
   Genes: V3C99_006384

82. ATP:dUDP phosphotransferase (MAR07889)
   ADP + dUTP <-> ATP + dUDP  (nucleus)
   Genes: V3C99_006384

83. ATP:dCDP phosphotransferase (MAR07890)
   ADP + dCTP <-> ATP + dCDP  (mitochondria)
   Genes: V3C99_006384

84. ATP:IDP phosphotransferase (MAR07893)
   ADP + ITP <-> ATP + IDP  (nucleus)
   Genes: V3C99_006384

85. ATP:dIDP phosphotransferase (MAR07894)
   ADP + dITP <-> ATP + dIDP  (mitochondria)
   Genes: V3C99_006384

86. ATP:IDP phosphotransferase (MAR07895)
   ADP + ITP <-> ATP + IDP  (mitochondria)
   Genes: V3C99_006384

87. Guanosine 3',5'-cyclic phosphate 5'-nucleotidohydrolase (MAR08083)
   cGMP + H2O -> GMP + H+  (nucleus)
   Genes: V3C99_002404 or V3C99_003274 or V3C99_004043 or V3C99_006014 or V3C99_012290 or V3C99_013385

88. Guanosine 3',5'-cyclic phosphate 5'-nucleotidohydrolase (MAR08085)
   cGMP + H2O -> GMP + H+  (Golgi apparatus)
   Genes: V3C99_002404 or V3C99_003274 or V3C99_004043 or V3C99_006014 or V3C99_012290 or V3C99_013385

89. adenosine 3',5'-phosphate 5'-nucleotidohydrolase (MAR08087)
   cAMP + H2O -> AMP + H+  (Golgi apparatus)
   Genes: V3C99_002404 or V3C99_003274 or V3C99_004043 or V3C99_006014 or V3C99_012290 or V3C99_013385

90. ADP-glucose glucose-1-phosphohydrolase (MAR08443)
   ADP-glucose + H2O -> AMP + glucose-1-phosphate + 2 H+  (cytosol)
   Genes: V3C99_011356 or V3C99_017371

91. ADPmannose sugarphosphohydrolase (MAR08444)
   ADP-mannose + H2O -> AMP + 2 H+ + mannose-1-phosphate  (cytosol)
   Genes: V3C99_011356 or V3C99_017371

92. ATP:cytidine 5'-phosphotransferase (MAR08445)
   ATP + cytidine -> ADP + CMP + H+  (mitochondria)
   Genes: V3C99_009409 or V3C99_015901 or V3C99_015902

93. deoxyadenosine aminohydrolase (MAR08473)
   deoxyadenosine + H2O -> deoxyinosine + NH3  (extracellular)
   Genes: V3C99_009733

94. ATP diphosphohydrolase (phosphate-forming) (MAR08474)
   ATP + 2 H2O -> AMP + 2 H+ + 2 Pi  (extracellular)
   Genes: V3C99_002598 or V3C99_004584 or V3C99_014108

95. MAR08481
   dADP + dGDP <-> dATP + dGMP  (mitochondria)

96. NADPH:oxidized-thioredoxin oxidoreductase (MAR08482)
   H+ + NADPH + oxidized thioredoxin -> NADP+ + thioredoxin  (mitochondria)
   Genes: V3C99_001116
   Evidence: PMID 5553404, 5671058

97. dUTP nucleotidohydrolase (MAR08483)
   dUTP + H2O -> dUMP + H+ + PPi  (nucleus)
   Genes: V3C99_013281

98. ATP:inosine 5'-phosphotransferase (MAR08484)
   ATP + inosine -> ADP + H+ + IMP  (mitochondria)

99. UDP phosphohydrolase (MAR08485)
   H2O + UDP -> H+ + Pi + UMP  (Golgi apparatus)
   Genes: V3C99_002598 or V3C99_004584 or V3C99_014108

100. adenosine:phosphate alpha-D-ribosyltransferase (MAR08486)
   adenosine + Pi <-> adenine + ribose-1-phosphate  (cytosol)
   Genes: V3C99_008499

101. uridine 5'-monophosphate phosphohydrolase (MAR08487)
   H2O + UMP -> Pi + uridine  (extracellular)
   Genes: V3C99_005535

102. XTP pyrophosphohydrolase (MAR08488)
   H2O + XTP -> H+ + PPi + xanthosine-5-phosphate  (cytosol)
   Genes: V3C99_002302

103. Inosine 5'-triphosphate pyrophosphohydrolase (MAR08489)
   H2O + ITP -> H+ + IMP + PPi  (cytosol)
   Genes: V3C99_002302

104. 2'-deoxycytidine 5'-monophosphate phosphohydrolase (MAR08493)
   dCMP + H2O -> deoxycytidine + Pi  (lysosome)
   Genes: V3C99_002548

105. 2'-deoxyadenosine 5'-monophosphate phosphohydrolase (MAR08494)
   dAMP + H2O -> deoxyadenosine + Pi  (lysosome)
   Genes: V3C99_002548

106. 2'-deoxyguanosine 5'-monophosphate phosphohydrolase (MAR08495)
   dGMP + H2O -> deoxyguanosine + Pi  (lysosome)
   Genes: V3C99_002548

107. ADPribose Diphosphatase, Mitochondrial (MAR00062)
   H2O + ADP-ribose -> AMP + 2 H+ + ribose-5-phosphate  (mitochondria)
   Genes: V3C99_011356
   Evidence: PMID 12427752, 12948489, 15347676

Genes: V3C99_013281, V3C99_002302, V3C99_013510, V3C99_010977, V3C99_007351, V3C99_010370, V3C99_001006, V3C99_002383, V3C99_002598, V3C99_003627, V3C99_004584, V3C99_004729, V3C99_004735, V3C99_004975, V3C99_006714, V3C99_006785, V3C99_012725, V3C99_013432, V3C99_013941, V3C99_014108, V3C99_009409, V3C99_015901, V3C99_015902, V3C99_009343, V3C99_004405, V3C99_009733, V3C99_000905, V3C99_008702, V3C99_008793, V3C99_017062, V3C99_001531, V3C99_006184, V3C99_006198, V3C99_007528, V3C99_011035, V3C99_000999, V3C99_001204, V3C99_001205, V3C99_001552, V3C99_002906, V3C99_006506, V3C99_010862, V3C99_005879, V3C99_016419, V3C99_003816, V3C99_003825, V3C99_000596, V3C99_018691, V3C99_000124, V3C99_000162, V3C99_001315, V3C99_001358, V3C99_001401, V3C99_001940, V3C99_002713, V3C99_002835, V3C99_003178, V3C99_003472, V3C99_004108, V3C99_004180, V3C99_004806, V3C99_005246, V3C99_005564, V3C99_006047, V3C99_006059, V3C99_009504, V3C99_010686, V3C99_012261, V3C99_012739, V3C99_012808, V3C99_013872, V3C99_013928, V3C99_014325, V3C99_000818, V3C99_001000, V3C99_014718, V3C99_005535, V3C99_017395, V3C99_013668, V3C99_013669, V3C99_013678, V3C99_006384, V3C99_002404, V3C99_003274, V3C99_004043, V3C99_006014, V3C99_012290, V3C99_013385, V3C99_011356, V3C99_017371, V3C99_001116, V3C99_008499, V3C99_002548